D-alanine biosynthesis in Escherichia coli O139:H28 str. E24377A

Class: Amino-acid biosynthesis. Proteins placed by automatic annotation (unreviewed entries).

Sub-pathway: D-alanine from L-alanine
Step 1 of 1: alanine racemase (EC 5.1.1.1). Genes: alr1 (EcE24377A_1335, A7ZKW1), alr2 (EcE24377A_4605, A7ZUS4)
  L-alanine = D-alanine [RHEA:20249]
